Organism: Secundilactobacillus folii. Proteins placed by automatic annotation (unreviewed entries).

Sub-pathway: malonyl-CoA from acetyl-CoA
Step 1 of 1: acetyl-CoA carboxytransferase (EC 2.1.3.15). Genes: accD (GM612_00220, A0A7X3C208), GM612_00225 (A0A7X3C240)
  N(6)-carboxybiotinyl-L-lysyl-[protein] + acetyl-CoA = N(6)-biotinyl-L-lysyl-[protein] + malonyl-CoA [RHEA:54728]

Pathway: malonyl-CoA biosynthesis (lipid metabolism) in Secundilactobacillus folii.
